Selenocysteinyl-tRNA(Sec) biosynthesis in Erythrobacter litoralis

Class: Aminoacyl-tRNA biosynthesis. Proteins placed by automatic annotation (unreviewed entries).

Sub-pathway: L-seryl-tRNA(Sec) from L-serine and tRNA(Sec)
Step 1 of 1: serine--tRNA ligase (EC 6.1.1.11). Genes: serS (EH32_11000, A0A074MIC9)
  tRNA(Ser) + L-serine + ATP = L-seryl-tRNA(Ser) + AMP + diphosphate + H(+) [RHEA:12292]
  tRNA(Sec) + L-serine + ATP = L-seryl-tRNA(Sec) + AMP + diphosphate + H(+) [RHEA:42580]
